Hydrogen sulfide biosynthesis in Aspergillus carbonarius ITEM 5010

Class: Sulfur metabolism. Proteins placed by automatic annotation (unreviewed entries).

Sub-pathway: sulfite from sulfate
Step 1 of 3: sulfate adenylyltransferase (EC 2.7.7.4); adenylyl-sulfate kinase (EC 2.7.1.25). Genes: MET3 (ASPCADRAFT_139816, A0A1R3RVR7)
  sulfate + ATP + H(+) = adenosine 5'-phosphosulfate + diphosphate [RHEA:18133]
  adenosine 5'-phosphosulfate + ATP = 3'-phosphoadenylyl sulfate + ADP + H(+) [RHEA:24152]
Step 2 of 3: adenylyl-sulfate kinase (EC 2.7.1.25). Genes: ASPCADRAFT_60562 (A0A1R3R602)
  adenosine 5'-phosphosulfate + ATP = 3'-phosphoadenylyl sulfate + ADP + H(+) [RHEA:24152]
